Organism: Lotus japonicus
Source: MapMan bin assignment (PLAZA 5.0)

Genes assigned to this bin (4):
Lj4g0012153, Lj4g0022407, Lj3g0004713, Lj3g0019633

MapMan bin: Cell wall organisation > Casparian strip formation > regulatory protein (ESB1)
Identifier: 21.10.2
Parent bin: Cell wall organisation > Casparian strip formation
